Organism: Chlamydomonas reinhardtii
Source: MapMan bin assignment (PLAZA 5.0)

Endo-beta-1,4-mannanase (3):
CHLRE_02g098000v5, CHLRE_07g343933v5, CHLRE_01g048350v5

MapMan bin: Cell wall organisation > hemicellulose > heteromannan > modification and degradation
Identifier: 21.2.3.2
Parent bin: Cell wall organisation > hemicellulose > heteromannan
Child terms with annotated genes: Cell wall organisation > hemicellulose > heteromannan > modification and degradation > endo-beta-1,4-mannanase (3)
